Base excision repair - Rhagoletis zephyria (snowberry fruit fly)
KEGG pathway rze03410
Organism: Rhagoletis zephyria (snowberry fruit fly) (Eukaryotes > Animals > Insects > Diptera)
Projected from a reference pathway through KEGG orthologs, so not all of it need apply to this organism.
Class: Genetic Information Processing > Replication and repair

Base excision repair (BER) is the predominant DNA damage repair pathway for the processing of small base lesions, derived from oxidation and alkylation damages. BER is normally defined as DNA repair initiated by lesion-specific DNA glycosylases and completed by either of the two sub-pathways: short-patch BER where only one nucleotide is replaced and long-patch BER where 2-13 nucleotides are replaced. Each sub-pathway of BER relies on the formation of protein complexes that assemble at the site of the DNA lesion and facilitate repair in a coordinated fashion. This process of complex formation appears to provide an increase in specificity and efficiency to the BER pathway, thereby facilitating the maintenance of genome integrity by preventing the accumulation of highly toxic repair intermediates.

Genes:
- Ogg1 (108368089): N-glycosylase/DNA lyase [K03660; EC 3.2.2.-, 4.2.99.18]
- Nthl1 (108357950): endonuclease III-like protein 1 isoform X1 [K10773; EC 3.2.2.-, 4.2.99.18]
- 108370414: uracil-DNA glycosylase-like [K03648; EC 3.2.2.27]
- Smug (108364900): single-strand selective monofunctional uracil DNA glycosylase [K10800; EC 3.2.2.-]
- Rrp1 (108375931): recombination repair protein 1 isoform X1 [K10771; EC 3.1.11.2]
- 108378106: DNA-(apurinic or apyrimidinic site) lyase-like [K10771; EC 3.1.11.2]
- PNKP (108362914): uncharacterized protein F21D5.5 [K08073; EC 3.1.3.32, 2.7.1.78]
- gkt (108371522): probable tyrosyl-DNA phosphodiesterase [K10862; EC 3.1.4.-]
- 108366815: high mobility group protein DSP1-like [K10802]
- 108377269: high mobility group protein DSP1-like [K10802]
- 108375438: high mobility group protein DSP1-like [K10802]
- Parp1 (108362246): poly [ADP-ribose] polymerase isoform X1 [K24070; EC 2.4.2.30]
- Parg (108358823): poly(ADP-ribose) glycohydrolase [K07759; EC 3.2.1.143]
- 108367597: DNA polymerase subunit gamma-1, mitochondrial-like [K02332; EC 2.7.7.7]
- PolG1 (108371932): DNA polymerase subunit gamma-1, mitochondrial [K02332; EC 2.7.7.7]
- DNAlig3 (108372435): DNA ligase 3 isoform X1 [K10776; EC 6.5.1.1]
- PolD1 (108370702): DNA polymerase delta catalytic subunit [K02327; EC 2.7.7.7]
- PolE1 (108366321): DNA polymerase epsilon catalytic subunit A isoform X1 [K02324; EC 2.7.7.7]
- PolE2 (108365984): DNA polymerase epsilon subunit 2 [K02325; EC 2.7.7.7]
- Chrac-14 (108373200): DNA polymerase epsilon subunit 3 [K02326; EC 2.7.7.7]
- PolE4 (108359320): DNA polymerase epsilon subunit 4 [K03506; EC 2.7.7.7]
- 108379337: proliferating cell nuclear antigen-like [K04802]
- PCNA (108362683): proliferating cell nuclear antigen [K04802]
- Gnf1 (108373112): replication factor C subunit 1 [K10754]
- LOC108377455 (108377455): replication factor C subunit 2 [K10755]
- LOC108360540 (108360540): replication factor C subunit 4 [K10755]
- LOC108356570 (108356570): replication factor C subunit 2 [K10755]
- 108358559: replication factor C subunit 2-like [K10755]
- LOC108367120 (108367120): replication factor C subunit 5-like [K10756]
- RfC38 (108369645): replication factor C subunit 3 [K10756]
- LOC108374994 (108374994): replication factor C subunit 5-like [K10756]
- Fen1 (108358285): flap endonuclease 1 [K04799; EC 3.1.-.-]
- 108383079: DNA ligase 1-like [K10747; EC 6.5.1.1, 6.5.1.6, 6.5.1.7]
